Pathway: Terpenoid backbone biosynthesis - Scrofimicrobium appendicitidis
KEGG pathway sapp00900
Organism: Scrofimicrobium appendicitidis (Prokaryotes > Bacteria > Actinomycetota > Scrofimicrobium)
Derived from the reference map by orthology, which does not show that the pathway is active here.
Only part of this genome's gene assignments is listed here.
Class: Metabolism > Metabolism of terpenoids and polyketides

## C5 isoprenoid biosynthesis, non-mevalonate pathway (module M00096, partly present)
1. D-Glyceraldehyde 3-phosphate + Pyruvate <=> 1-Deoxy-D-xylulose 5-phosphate. Pyruvate + D-Glyceraldehyde 3-phosphate <=> 1-Deoxy-D-xylulose 5-phosphate + CO2 (R05636, EC 2.2.1.7). Catalysed by 1-deoxy-D-xylulose-5-phosphate synthase: dxs (SAC06_05965).
2. 1-Deoxy-D-xylulose 5-phosphate => 2-C-Methyl-D-erythritol 4-phosphate. 2-C-Methyl-D-erythritol 4-phosphate + NADP+ <=> 1-Deoxy-D-xylulose 5-phosphate + NADPH + H+ (R05688, EC 1.1.1.267). Catalysed by 1-deoxy-D-xylulose-5-phosphate reductoisomerase: dxr (SAC06_04175).
3. 2-C-Methyl-D-erythritol 4-phosphate => 4-(Cytidine 5'-diphospho)-2-C-methyl-D-erythritol. 2-C-Methyl-D-erythritol 4-phosphate + CTP <=> 4-(Cytidine 5'-diphospho)-2-C-methyl-D-erythritol + Diphosphate (R05633, EC 2.7.7.60). Catalysed by 2-C-methyl-D-erythritol 4-phosphate cytidylyltransferase: ispD (SAC06_09415).
4. 4-(Cytidine 5'-diphospho)-2-C-methyl-D-erythritol => 2-Phospho-4-(cytidine 5'-diphospho)-2-C-methyl-D-erythritol. Reaction R05634.
5. 2-Phospho-4-(cytidine 5'-diphospho)-2-C-methyl-D-erythritol => 2-C-Methyl-D-erythritol 2,4-cyclodiphosphate. 2-Phospho-4-(cytidine 5'-diphospho)-2-C-methyl-D-erythritol <=> 2-C-Methyl-D-erythritol 2,4-cyclodiphosphate + CMP (R05637, EC 4.6.1.12). Catalysed by 2-C-methyl-D-erythritol 2,4-cyclodiphosphate synthase: ispF (SAC06_09405).
6. 2-C-Methyl-D-erythritol 2,4-cyclodiphosphate => 1-Hydroxy-2-methyl-2-butenyl 4-diphosphate. 2-C-Methyl-D-erythritol 2,4-cyclodiphosphate + 2 Reduced ferredoxin <=> 1-Hydroxy-2-methyl-2-butenyl 4-diphosphate + H2O + 2 Oxidized ferredoxin (R08689, EC 1.17.7.1). Catalysed by (E)-4-hydroxy-3-methylbut-2-enyl-diphosphate synthase: ispG (SAC06_04185). Alternatively: 1-Hydroxy-2-methyl-2-butenyl 4-diphosphate + H2O + Oxidized flavodoxin <=> 2-C-Methyl-D-erythritol 2,4-cyclodiphosphate + Reduced flavodoxin (R10859, EC 1.17.7.3). Catalysed by (E)-4-hydroxy-3-methylbut-2-enyl-diphosphate synthase: ispG.
7. 1-Hydroxy-2-methyl-2-butenyl 4-diphosphate => Isopentenyl diphosphate. Reaction R05884.
8. Isopentenyl diphosphate <=> Dimethylallyl diphosphate. Reaction R01123.
